FMN biosynthesis in Levilactobacillus paucivorans

Class: Cofactor biosynthesis. Proteins placed by automatic annotation (unreviewed entries).

Sub-pathway: FMN from riboflavin (ATP route)
Step 1 of 1: riboflavin kinase (EC 2.7.1.26); FAD synthase (EC 2.7.7.2). Genes: IV54_GL000716 (A0A0R2LTK0)
  riboflavin + ATP = FMN + ADP + H(+) [RHEA:14357]
  FMN + ATP + H(+) = FAD + diphosphate [RHEA:17237]
